Organism: Papio anubis. Proteins placed by automatic annotation (unreviewed entries).

Sub-pathway: zymosterol from lanosterol
Step 5 of 6: 3beta-hydroxysteroid 3-dehydrogenase (EC 1.1.1.270); 17beta-estradiol 17-dehydrogenase (EC 1.1.1.62); 3beta-(or 20alpha)-hydroxysteroid dehydrogenase (EC 1.1.1.210). Genes: ENSPANG00000026079.3 (A0A096NCZ2)
  a 3beta-hydroxysteroid + NADP(+) = a 3-oxosteroid + NADPH + H(+) [RHEA:34787]
  3-dehydro-4alpha-methylzymosterol + NADPH + H(+) = 4alpha-methylzymosterol + NADP(+) [RHEA:36379]
  4alpha-methyl-5alpha-cholest-8-en-3-one + NADPH + H(+) = 4alpha-methyl-5alpha-cholest-8-en-3beta-ol + NADP(+) [RHEA:46832]
  5alpha-cholest-8-en-3-one + NADPH + H(+) = 5alpha-cholest-8-en-3beta-ol + NADP(+) [RHEA:46852]
  17beta-estradiol + NADP(+) = estrone + NADPH + H(+) [RHEA:24616]
  5alpha-androstane-3beta,17beta-diol + NADP(+) = 17beta-hydroxy-5alpha-androstan-3-one + NADPH + H(+) [RHEA:16297]
  4alpha-methyl-5alpha-cholest-7-en-3beta-ol + NADP(+) = 4alpha-methyl-5alpha-cholest-7-en-3-one + NADPH + H(+) [RHEA:18409]
  zymosterone + NADPH + H(+) = zymosterol + NADP(+) [RHEA:33459]

Pathway: zymosterol biosynthesis (steroid biosynthesis) in Papio anubis.
